One subsystem of Shewanella_hanedai_NWS_MAG_00004_testmultiplegenomes (TheMEMOLab/SalmonMicrobialGenomeAtlas_SMGA), a genome-scale metabolic model of Shewanella hanedai: 7 reactions and 7 genes.

1. Ferrochelatase, Cytosol
   Fe2+ + Protoporphyrin => 2 proton + Protoheme  (cytosol)
   Genes: Shewanella_hanedai_NWS_MAG_00004__testmultiplegenomes.RAST.CDS.650

2. Heme O synthase, EC 2.5.1.-
   Farnesyl diphosphate + Water + Protoheme => Heme O + Diphosphate  (cytosol)
   Genes: Shewanella_hanedai_NWS_MAG_00004__testmultiplegenomes.RAST.CDS.333

3. Porphobilinogen Synthase, EC 4.2.1.24
   2 5-Amino-4-oxopentanoate => 2 Water + proton + Porphobilinogen  (cytosol)
   Genes: Shewanella_hanedai_NWS_MAG_00004__testmultiplegenomes.RAST.CDS.1080 or Shewanella_hanedai_NWS_MAG_00004__testmultiplegenomes.RAST.CDS.39

4. Hydroxymethylbilane Synthase, EC 2.5.1.61, 4.3.1.8
   Water + 4 Porphobilinogen => Hydroxymethylbilane + 4 Ammonium  (cytosol)
   Genes: Shewanella_hanedai_NWS_MAG_00004__testmultiplegenomes.RAST.CDS.1033

5. Uroporphyrinogen-Iii Synthase, EC 4.2.1.75
   Hydroxymethylbilane => Water + Uroporphyrinogen III  (cytosol)
   Genes: Shewanella_hanedai_NWS_MAG_00004__testmultiplegenomes.RAST.CDS.1032

6. Uroporphyrinogen Decarboxylase (Uroporphyrinogen Iii), EC 4.1.1.37
   4 proton + Uroporphyrinogen III => 4 Carbon dioxide + Coproporphyrinogen III  (cytosol)
   Genes: Shewanella_hanedai_NWS_MAG_00004__testmultiplegenomes.RAST.CDS.2120

7. uroporphyrinogen decarboxylase (uroporphyrinogen I)
   UroporphyrinogenI + 4 proton => 4 Carbon dioxide + Coproporphyrinogen I  (cytosol)
   Genes: Shewanella_hanedai_NWS_MAG_00004__testmultiplegenomes.RAST.CDS.2120

Genes: Shewanella_hanedai_NWS_MAG_00004__testmultiplegenomes.RAST.CDS.650, Shewanella_hanedai_NWS_MAG_00004__testmultiplegenomes.RAST.CDS.333, Shewanella_hanedai_NWS_MAG_00004__testmultiplegenomes.RAST.CDS.1033, Shewanella_hanedai_NWS_MAG_00004__testmultiplegenomes.RAST.CDS.1080, Shewanella_hanedai_NWS_MAG_00004__testmultiplegenomes.RAST.CDS.39, Shewanella_hanedai_NWS_MAG_00004__testmultiplegenomes.RAST.CDS.1032, Shewanella_hanedai_NWS_MAG_00004__testmultiplegenomes.RAST.CDS.2120

Subsystem: Heme synthesis